gdf10
Organism: Xenopus tropicalis

Receptors in cell-cell communication lists:
1. acvr1: listed by ConnectomeDB2025; inferred from the human pair; PMID 22155034
2. acvr1b: listed by ConnectomeDB2025; inferred from the human pair; PMID 22155034
3. acvr2a: listed by ConnectomeDB2025; inferred from the human pair; PMID 22155034
4. bmpr1a: listed by ConnectomeDB2025; inferred from the human pair; PMID 22155034
5. tgfbr1: listed by ConnectomeDB2025; inferred from the human pair; PMID 21518866
6. tgfbr2: listed by ConnectomeDB2025; inferred from the human pair; PMID 21518866